Bv4_074370_ygxg targets
Beta vulgaris, PlantRegMap

Method: promoter scan with the factor's binding motif, no further support

Genes with the motif in their promoter (224):
Bv1_013171z156, Bv8_200701z2963, Bv_016331z574, Bv9_209890_xqtk, Bv2_036741z405, Bv1_013680_zuah, Bv7_173190_toaa, Bv6_141800_urqt, Bv6_156141z2245, Bv4_073260_wrzj, Bv5_099100_cywa, Bv6_132880_nshr, Bv1_022881z317, Bv2_035771z391, Bv6_145231z2089, Bv_009831z306, Bv1_004110_eiyp, Bv_037261z5874, Bv7_177630_tcya, Bv_007451z235, Bv5_110091z1466, Bv2_038670_ihau, Bv_038911z6642, Bv5_117250_acja, Bv4_073380_pkgt,
Bv6_145091z2084, Bv_000450_rdjw, Bv6_153660_mmxf, Bv6_153710_kdou, Bv3_069980_rwgm, Bv_014861z494, Bv_004790_dsst, Bv_009881z308, Bv4_096241z1271, Bv_011670_tram, Bv6_147690_mghj, Bv5_115440_dggo, Bv1_013901z185, Bv4_078390_zhpe, Bv2_038201z476, Bv3_065390_osfw, Bv_018301z927, Bv4_073400_fwjs, Bv3_062230_cnqt, Bv9_222630_jkqo, Bv3_060680_rhzp, Bv_022691z1781, Bv7_169790_sauj, Bv7_156750_mxym, Bv9_211360_aajf,
Bv6_145310_mqfw, Bv_001420_prpq, Bv1_013241z157, Bv5_110231z1478, Bv9_204940_assn, Bv5_111660_qasi, Bv1_004780_ften, Bv_008320_hdtu, Bv1_006870_awct, Bv1_009620_irrt, Bv7_163250_hgpm, Bv3_059130_oxug, Bv2_040871z562, Bv_015940_jrzz, Bv2_037791z455, Bv6_144670_fumc, Bv5_110221z1477, Bv4_076530_nrsg, Bv7_158320_xxjn, Bv5_110921z1501, Bv4_093001z1169, Bv8_189781z2890, Bv7_171480_iahd, Bv_029220_rzqi, Bv1_013621z171,
Bv3_065310_ngym, Bv1_018130_kfwa, Bv6_156151z2247, Bv6_135360_hpyz, Bv7_164550_hrnk, Bv8_194620_puet, Bv8_198430_gxoc, Bv1_016401z237, Bv_003180_cgpj, Bv_022951z1831, Bv_040521z7453, Bv5_121010_tdzc, Bv5_125340_zass, Bv7_163971z2391, Bv3_067231z839, Bv5_110161z1472, Bv4_080140_sifg, Bv6_144411z2062, Bv4_097380_fwxh, Bv_005871z179, Bv5_111651z1541, Bv4_096750_surt, Bv2_033950_ajqc, Bv9_206311z3069, Bv2_037931z463,
Bv2_047480_nrwu, Bv2_037710_dkox, Bv8_199201z2944, Bv1_017540_qnxe, Bv_014981z503, Bv3_067331z841, Bv4_094120_wtmq, Bv1_010340_qtgu, Bv8_191700_ekyr, Bv3_056620_aehg, Bv_031520_fxmq, Bv_001651z48, Bv_038600_tdxq, Bv_018971z1044, Bv8_201060_epwr, Bv2_036760_itnn, Bv3_060580_smcc, Bv6_141601z1935, Bv8_199450_anra, Bv2_031640_opnf, Bv9_207541z3113, Bv2_036951z422, Bv6_156381z2255, Bv_009950_hhpm, Bv8_189500_cyjz,
Bv9_208861z3179, Bv3_066140_coom, Bv6_139851z1886, Bv7_180651z2696, Bv2_031990_caat, Bv4_090220_npuu, Bv9_208421z3161, Bv_031591z3844, Bv_037471z5995, Bv1_011310_kojx, Bv6_134600_gdoe, Bv6_144211z2050, Bv8_198090_ntou, Bv3_067760_xjaf, Bv5_120010_yjqq, Bv_016771z656, Bv1_008210_pist, Bv7_170020_cket, Bv4_089240_nask, Bv1_021100_qggr, Bv_040371z7367, Bv7_164531z2422, Bv5_102790_antt, Bv_005740_sqai, Bv_007640_nnsq,
Bv1_022630_guws, Bv5_125350_kfkn, Bv5_125411z1742, Bv8_184120_fnjz, Bv5_100631z1320, Bv6_146831z2140, Bv4_086020_kiqh, Bv9_220880_hnnr, Bv8_197140_dtot, Bv4_094590_jftx, Bv9_214550_njyr, Bv2_028520_soro, Bv6_144420_eqff, Bv5_127040_gxzp, Bv1_013880_tkdu, Bv1_003590_hirn, Bv_000461z2, Bv7_170050_zqes, Bv6_146351z2133, Bv4_094190_wifn, Bv8_189010_mgok, Bv_037221z5866, Bv7_173430_ytoz, Bv6_145691z2108, Bv2_031760_uxrn,
Bv1_018050_zfef, Bv2_039551z525, Bv6_156360_dkqp, Bv_035791z5254, Bv5_100631z1321, Bv9_208361z3157, Bv3_066180_wzmi, Bv6_156410_osjk, Bv_026031z2451, Bv5_100140_fgxa, Bv1_011391z84, Bv8_187870_rmex, Bv4_095651z1248, Bv7_164311z2410, Bv6_148841z2176, Bv6_129630_awqn, Bv9_218840_hjod, Bv8_197520_dxie, Bv6_148330_zttr, Bv1_013110_aqtq, Bv8_183510_sjzp, Bv7_163890_uexd, Bv1_014500_amrr, Bv2_045610_giqn, Bv3_061710_eiwy,
Bv2_045080_xpti, Bv4_075540_gjxt, Bv9_219870_radt, Bv9_204991z3040, Bv_000481z7, Bv6_156501z2265, Bv6_146011z2124, Bv2_045970_njch, Bv_019011z1049, Bv_019061z1076, Bv2_044830_gkdo, Bv6_142200_hpfx, Bv6_128780_diit, Bv9_214780_amqp, Bv_032270_nxsp, Bv5_115910_eaqd, Bv7_172910_myap, Bv8_196510_whnd, Bv2_025440_rmxq, Bv6_134100_jktd, Bv1_012771z126, Bv6_130770_ktyo, Bv6_127740_kxfd, Bv3_052790_xtre
